A KEGG organism pathway
Organism: Aythya fuligula (tufted duck) (Eukaryotes > Animals > Birds > Anseriformes)
The steps and any description are KEGG's general ones. This genome's genes are matched to them by orthology.

## Interactions and regulation (reference wiring, genes placed by orthology)
Key: -> activation, -| inhibition, => induced expression, =| repressed expression, --- binding, -+- dissociation, ..> indirect effect, -/- lost interaction, ... state change.
BMP2 group (BMP2, BMP4, BMP6, 116491316 [BMP2], 116499204 [BMP2]) -> BMPR1A/BMPR1B/ACVR1
BMPR1A/BMPR1B/ACVR1 -> SMAD1/SMAD5/SMAD9 (phosphorylation)
BMPR1A/BMPR1B/ACVR1 --- BMPR2/ACVR2A; the complex of HJV + NEO1
INHBB -> BMPR1A/BMPR1B/ACVR1
the complex of Fe3+ + 116492483 [TF] -> TFRC
Fe3+ --- 116492483 [TF]
NEO1 --- HJV
RGMA/RGMB --- BMPR1A/BMPR1B/ACVR1
SMAD1/SMAD5/SMAD9 -> SMAD4/116499524 [SMAD4]
GREM2/GREM1 -| BMP4 group (BMP2, BMP4, BMP5, BMP6, BMP7, GDF5, GDF6, GDF7, AMH, 116491316 [BMP2], 116499204 [BMP2], 116498231 [BMP8])
BMP4 group -> BMPR2
116497611 [NBL1] -| BMP4 group
CHRD -| BMP4 group
116491316 [BMP2] group (BMP2, BMP4, 116491316 [BMP2], 116499204 [BMP2]) -> BMPR1A/BMPR1B/ACVR1
NOG/116495067 [NOG] -| BMP4 group
BAMBI -| BMPR1A/BMPR1B/ACVR1
the complex of SMAD4/116499524 [SMAD4] + SMAD1/SMAD5/SMAD9 => ID1 group (ID1, ID2, ID3, ID4)
MAPK1 -| SMAD1/SMAD5/SMAD9; SMAD2/SMAD3
SMAD2/SMAD3 -> SMAD4/116499524 [SMAD4]
THBS1 -| LTBP1
LTBP1 -| TGFB2/TGFB3
TGFB2/TGFB3 -> TGFBR2/116490458 [TGFBR2]
TGFBR2/116490458 [TGFBR2] -> RHOA; PPP2CB/PPP2CA
PPP2CB/PPP2CA -> RPS6KB1/RPS6KB2 (dephosphorylation)
RHOA -> ROCK1
DCN -| TGFB2/TGFB3
IFNG -> SMAD6/SMAD7/116499746 [SMAD6] (indirect effect)
SMAD6/SMAD7/116499746 [SMAD6] -| SMAD2/SMAD3; SMAD1/SMAD5/SMAD9
SMAD6/SMAD7/116499746 [SMAD6] --- SMURF1/SMURF2
SMURF1/SMURF2 -| the complex of TGFBR2/116490458 [TGFBR2] + TGFBR1
BAMBI -| TGFBR1
TGFBR1 -> SMAD2/SMAD3 (phosphorylation)
ZFYVE9/ZFYVE16 -+- SMAD2/SMAD3
the complex of SMAD4/116499524 [SMAD4] + SMAD2/SMAD3 -> the complex of TFDP1 + E2F4/E2F5 + RBL1
the complex of TFDP1 + E2F4/E2F5 + RBL1 =| MYC
MYC -| 116500967 [CDKN2B]/116500968 [CDKN2B]
the complex of SKP1 + CUL1 + RBX1 -| SMAD2/SMAD3
SKI --- the complex of NCOR1 + SKIL + HDAC2/HDAC1 + SIN3A
the complex of SKI + NCOR1 + SKIL + HDAC2/HDAC1 + SIN3A -| SMAD4/116499524 [SMAD4]
FMOD -| TGFB2/TGFB3
LRRC32/NRROS/116494531 [LRRC32] -> TGFB2/TGFB3 (binding/association)
TGIF1/TGIF2 -| SMAD2/SMAD3
EP300/CREBBP => 116500967 [CDKN2B]/116500968 [CDKN2B]
FST -| INHBA group (INHBA, INHBB, 116499991 [INHBC], 116499997 [INHBE])
INHBA group -> ACVR2A/ACVR2B
INHBA group -| TGFB2/TGFB3; 116499339 [NODAL]
116499339 [NODAL] -> ACVR2A/ACVR2B
116488262 [LEFTY] -| TGFB2/TGFB3; 116499339 [NODAL]
BAMBI -| ACVR1/ACVR1B
ACVR1/ACVR1B -> SMAD2/SMAD3 (phosphorylation)
ACVR1B/ACVR1C -> SMAD2/SMAD3 (phosphorylation)
the complex of SMAD4/116499524 [SMAD4] + SMAD2/SMAD3 => PITX2

## Genes
CHRD (116492283): chordin [K04657]
116495067: noggin-2-like [K04658]
NOG (116496525): noggin [K04658]
116497611: neuroblastoma suppressor of tumorigenicity 1 [K19558]
GREM2 (116487778): gremlin-2 [K23318]
GREM1 (116489731): gremlin-1 [K23318]
THBS1 (116489983): thrombospondin-1 [K16857]
DCN (116487263): decorin [K04660]
FMOD (116498800): fibromodulin [K08121]
116488262: left-right determination factor 2-like [K04668]
FST (116500689): follistatin isoform X1 [K04661]
BMP2 (116487650): bone morphogenetic protein 2 [K21283]
116491316: bone morphogenetic protein 2-like [K21283]
116499204: bone morphogenetic protein 2-like [K21283]
BMP4 (116490007): bone morphogenetic protein 4 [K04662]
BMP6 (116485594): bone morphogenetic protein 6 [K16620]
INHBB (116490832): inhibin beta B chain [K22687]
116492483: ovotransferrin [K14736]
BMP5 (116487006): bone morphogenetic protein 5 [K04663]
BMP7 (116495890): bone morphogenetic protein 7 [K16621]
116498231: bone morphogenetic protein 8A-like [K16622]
GDF5 (116495876): growth/differentiation factor 5 [K04664]
GDF6 (116486573): growth/differentiation factor 6 [K20012]
GDF7 (116488278): growth/differentiation factor 7 [K20013]
AMH (116499196): muellerian-inhibiting factor [K04665]
IFNG (116498468): LOW QUALITY PROTEIN: interferon gamma [K04687]
THSD4 (116493659): thrombospondin type-1 domain-containing protein 4 isoform X1 [K23377]
FBN1 (116493741): fibrillin-1 isoform X1 [K06825]
LTBP1 (116487802): latent-transforming growth factor beta-binding protein 1 isoform X1 [K19559]
TGFB2 (116488326): LOW QUALITY PROTEIN: transforming growth factor beta-2 proprotein [K13376]
TGFB3 (116490182): transforming growth factor beta-3 proprotein [K13377]
INHBA (116486276): inhibin beta A chain [K04667]
116499991: inhibin beta C chain-like [K22688]
116499997: inhibin beta E chain-like [K22689]
116499339: nodal homolog [K04666]
BMPR1A (116491126): bone morphogenetic protein receptor type-1A [K04673; EC 2.7.11.30]
BMPR1B (116488894): bone morphogenetic protein receptor type-1B [K13578; EC 2.7.11.30]
ACVR1 (116490577): activin receptor type-1 isoform X1 [K04675; EC 2.7.11.30]
BMPR2 (116490685): bone morphogenetic protein receptor type-2 [K04671; EC 2.7.11.30]
ACVR2A (116490812): activin receptor type-2A isoform X1 [K04670; EC 2.7.11.30]
HJV (116499567): hemojuvelin [K23100]
NEO1 (116493511): neogenin [K06766]
TFRC (116492373): transferrin receptor protein 1 isoform X1 [K06503]
RGMA (116493577): repulsive guidance molecule A [K23096]
RGMB (116500631): RGM domain family member B [K06847]
TGFBR1 (116485537): TGF-beta receptor type-1 [K04674; EC 2.7.11.30]
116490458: TGF-beta receptor type-2-like [K04388; EC 2.7.11.30]
TGFBR2 (116486426): TGF-beta receptor type-2 isoform X1 [K04388; EC 2.7.11.30]
LRRC32 (116502406): transforming growth factor beta activator LRRC32 [K26316]
116494531: transforming growth factor beta activator LRRC32-like [K26316]
NRROS (116492485): transforming growth factor beta activator LRRC33 [K26317]
ACVR1B (116499988): activin receptor type-1B [K13567; EC 2.7.11.30]
ACVR2B (116486186): activin receptor type-2B [K13596; EC 2.7.11.30]
ACVR1C (116490814): activin receptor type-1C isoform X1 [K13568; EC 2.7.11.30]
BAMBI (116486704): BMP and activin membrane-bound inhibitor homolog [K10162]
SMAD1 (116488976): mothers against decapentaplegic homolog 1 [K04676]
SMAD5 (116494842): mothers against decapentaplegic homolog 5 [K16790]
SMAD9 (116489067): mothers against decapentaplegic homolog 9 isoform X1 [K16791]
SMAD2 (116500445): mothers against decapentaplegic homolog 2 isoform X1 [K04500]
SMAD3 (116493384): mothers against decapentaplegic homolog 3 isoform X1 [K23605]
116499524: mothers against decapentaplegic homolog 4-like [K04501]
SMAD4 (116500438): mothers against decapentaplegic homolog 4 isoform X1 [K04501]
SMAD6 (116493730): mothers against decapentaplegic homolog 6 [K04677]
116499746: mothers against decapentaplegic homolog 6-like [K04677]
SMAD7 (116500350): mothers against decapentaplegic homolog 7 isoform X1 [K19631]
SMURF1 (116495519): E3 ubiquitin-protein ligase SMURF1 isoform X1 [K04678; EC 2.3.2.26]
SMURF2 (116496431): E3 ubiquitin-protein ligase SMURF2 [K04678; EC 2.3.2.26]
ZFYVE9 (116492185): zinc finger FYVE domain-containing protein 9 [K04679]
ZFYVE16 (116500899): zinc finger FYVE domain-containing protein 16 [K04679]
RBX1 (116501779): E3 ubiquitin-protein ligase RBX1 [K03868; EC 2.3.2.32]
CUL1 (116486424): cullin-1 [K03347]
SKP1 (116494750): S-phase kinase-associated protein 1 [K03094]
MAPK1 (116496022): mitogen-activated protein kinase 1 [K04371; EC 2.7.11.24]
RHOA (116492928): transforming protein RhoA [K04513]
ROCK1 (116486829): rho-associated protein kinase 1 isoform X1 [K04514; EC 2.7.11.39]
PPP2CB (116488752): serine/threonine-protein phosphatase 2A catalytic subunit beta isoform [K04382; EC 3.1.3.16]
PPP2CA (116494731): serine/threonine-protein phosphatase 2A catalytic subunit alpha isoform [K04382; EC 3.1.3.16]
RPS6KB1 (116497200): ribosomal protein S6 kinase beta-1 [K04688; EC 2.7.11.1]
RPS6KB2 (116489771): ribosomal protein S6 kinase beta-2 [K04688; EC 2.7.11.1]
ID1 (116495717): DNA-binding protein inhibitor ID-1 [K04680]
ID2 (116488091): DNA-binding protein inhibitor ID-2 [K17693]
ID3 (116498021): DNA-binding protein inhibitor ID-3 [K17694]
ID4 (116486526): DNA-binding protein inhibitor ID-4 [K17695]
RBL1 (116495748): retinoblastoma-like protein 1 isoform X1 [K04681]
E2F4 (116494212): transcription factor E2F4 [K04682]
E2F5 (116486041): transcription factor E2F5 [K04682]
TFDP1 (116501772): transcription factor Dp-1 isoform X1 [K04683]
EP300 (116488293): histone acetyltransferase p300 [K04498; EC 2.3.1.48]
CREBBP (116495102): CREB-binding protein isoform X1 [K04498; EC 2.3.1.48]
SKIL (116492446): ski-like protein [K18499]
SKI (116497561): ski oncogene [K26503]
SIN3A (116493661): paired amphipathic helix protein Sin3a isoform X1 [K11644]
HDAC2 (116487709): histone deacetylase 2 [K06067; EC 3.5.1.98]
HDAC1 (116498169): histone deacetylase 1 [K06067; EC 3.5.1.98]
NCOR1 (116497161): nuclear receptor corepressor 1 isoform X1 [K04650]
TGIF1 (116486229): homeobox protein TGIF1 isoform X1 [K19383]
TGIF2 (116495716): homeobox protein TGIF2 [K19553]
MYC (116486166): myc proto-oncogene protein [K04377]
116500967: cyclin-dependent kinase 4 inhibitor B-like [K04685]
116500968: cyclin-dependent kinase 4 inhibitor B-like [K04685]
PITX2 (116489115): pituitary homeobox 2 [K04686]

Name of this pathway: TGF-beta signaling pathway - Aythya fuligula (tufted duck)
KEGG pathway aful04350
Class: Environmental Information Processing > Signal transduction
